Thiamine biosynthesis in Xanthomonas oryzae pv. oryzae PXO99A

Genome GCF_000019585.2 (Gammaproteobacteria); 6 of 11 orthologous groups present.

- ThiC, 4-amino-2-methyl-5-hydroxymethylpyrimidine (HMP) synthase ThiC (COG0422; EC 4.1.99.17): PXO_RS20375 (WP_011407693.1, 625 aa)
  5-amino-1-(5-phospho-beta-D-ribosyl)imidazole + S-adenosyl-L-methionine = 4-amino-2-methyl-5-(phosphooxymethyl)pyrimidine + CO + 5'-deoxyadenosine + formate + L-methionine + 3 H(+)
- ThiD, Hydroxymethylpyrimidine/phosphomethylpyrimidine kinase (COG0351; EC 2.7.1.49;EC 2.7.4.7): PXO_RS08005 (WP_012444567.1, 269 aa)
  4-amino-5-hydroxymethyl-2-methylpyrimidine + ATP = 4-amino-2-methyl-5-(phosphooxymethyl)pyrimidine + ADP + H(+); 4-amino-2-methyl-5-(phosphooxymethyl)pyrimidine + ATP = 4-amino-2-methyl-5-(diphosphooxymethyl)pyrimidine + ADP
- ThiS, Sulfur carrier protein ThiS (COG2104): PXO_RS17075 (WP_011259851.1, 66 aa)
- ThiE, Thiamine monophosphate synthase (COG0352; EC 2.5.1.3): PXO_RS04895 (WP_041182592.1, 315 aa), PXO_RS19320 (WP_012445878.1, 207 aa)
  (1) 2-[(2R,5Z)-2-carboxy-4-methylthiazol-5(2H)-ylidene]ethyl phosphate + 4-amino-2-methyl-5-(diphosphooxymethyl)pyrimidine + 2 H(+) = thiamine phosphate + CO2 + diphosphate. (2) 2-(2-carboxy-4-methylthiazol-5-yl)ethyl phosphate + 4-amino-2-methyl-5-(diphosphooxymethyl)pyrimidine + 2 H(+) = thiamine phosphate + CO2 + diphosphate. (3) 4-methyl-5-(2-phosphooxyethyl)-thiazole + 4-amino-2-methyl-5-(diphosphooxymethyl)pyrimidine + H(+) = thiamine phosphate + diphosphate
- ThiG, Thiazole synthase ThiGH, ThiG subunit (COG2022; EC 2.8.1.10): PXO_RS17080 (WP_011409125.1, 264 aa)
  [ThiS sulfur-carrier protein]-C-terminal-Gly-aminoethanethioate + 2-iminoacetate + 1-deoxy-D-xylulose 5-phosphate = [ThiS sulfur-carrier protein]-C-terminal Gly-Gly + 2-[(2R,5Z)-2-carboxy-4-methylthiazol-5(2H)-ylidene]ethyl phosphate + 2 H2O + H(+)
- ThiL, Thiamine monophosphate kinase (COG0611; EC 2.7.4.16): PXO_RS04715 (WP_011409393.1, 324 aa)
  thiamine phosphate + ATP = thiamine diphosphate + ADP
Not found in this genome: ThiI (COG0301), ThiH (COG1060), ThiM (COG2145), ThiN (COG1564), ThiR (COG1992)
